Organism: Arenaria interpres. Proteins placed by automatic annotation (unreviewed entries).

Member: phosphoenolpyruvate carboxykinase (GTP) (EC 4.1.1.32). Genes: Pck1 (AREINT_R03970, A0A7L0HHV4)
  oxaloacetate + GTP = phosphoenolpyruvate + GDP + CO2 [RHEA:10388]
  L-seryl-[protein] + GTP = O-phospho-L-seryl-[protein] + GDP + H(+) [RHEA:64020]
Member: fructose-bisphosphatase (EC 3.1.3.11). Genes: Fbp1 (AREINT_R12180, A0A7L0HEM7), Fbp2 (AREINT_R12181, A0A7L0HHY6)
  beta-D-fructose 1,6-bisphosphate + H2O = beta-D-fructose 6-phosphate + phosphate [RHEA:11064]
Member: glucose-6-phosphatase (EC 3.1.3.9). Genes: G6pc (AREINT_R12964, A0A7L0HAF8), G6pc2 (AREINT_R03104, A0A7L0HZN6)
  D-glucose 6-phosphate + H2O = D-glucose + phosphate [RHEA:16689]
Member: triose-phosphate isomerase (EC 5.3.1.1); methylglyoxal synthase (EC 4.2.3.3). Genes: Tpi1 (AREINT_R09332, A0A7L0H8T6)
  D-glyceraldehyde 3-phosphate = dihydroxyacetone phosphate [RHEA:18585]
  dihydroxyacetone phosphate = methylglyoxal + phosphate [RHEA:17937]

Pathway: gluconeogenesis (carbohydrate biosynthesis) in Arenaria interpres.
